One subsystem of Gut microbiome atlas model msp_0849, a genome-scale metabolic model of unclassified Alistipes (metagenomic species pangenome msp_0849): 6 reactions.
The model file names no subsystems; reactions are grouped by the subsystem or pathway that their identifiers have in BiGG, VMH, KEGG or MetaCyc, so a group may be only a fragment of its pathway.

- H2O + GSH ⇌ L-Glutamate + Cys-Gly in the cytosol. glutathione hydralase (periplasmic) (EC 2.3.2.2, 3.4.11.4), no gene assigned.
- ATP + L-Glutamate + L-Cysteine → ADP + Phosphate + H+ + gamma-Glutamylcysteine in the cytosol. L-Glutamate:L-cysteine gamma-ligase (ADP-forming) (EC 6.3.2.2), no gene assigned.
- H2O + Cys-Gly ⇌ Glycine + L-Cysteine in the cytosol. membrane alanyl aminopeptidase (EC 3.4.11.2, 3.4.11.1, 3.4.11.23, 3.4.13.3), no gene assigned.
- S-Adenosylmethioninamine + Cadaverine → H+ + 5-Methylthioadenosine + Aminopropylcadaverine in the cytosol. S-adenosylmethioninamine:cadaverine 3-aminopropyltransferase (EC 2.5.1.16), no gene assigned.
- H2O + 2'-Deoxyribonucleoside diphosphate + Tryparedoxin disulfide → 2 H+ + Ribonucleoside diphosphate + Tryparedoxin in the cytosol. 2'-deoxyribonucleoside-diphosphate:tryparedoxin-disulfide (EC 1.17.4.1), no gene assigned.
- TSH + Ribonucleoside diphosphate → H2O + TSST + 2'-Deoxyribonucleoside diphosphate in the cytosol. 2'-deoxyribonucleoside-diphosphate:trypanothione-disulfide (EC 1.17.4.1), no gene assigned.

Subsystem: Glutathione metabolism